Path2Models BMID000000141261: Biotin metabolism
Organism: Drosophila grimshawi
5 reactions and 3 genes.
The model assigns no subsystems; reactions are grouped by the KEGG pathway of their KEGG reaction, so a group may be only a fragment of its pathway. Arrows are two-way because the pipeline did not curate directions.

1. Biotinyl-5'-AMP:apo-[carboxylase] ligase (AMP-forming) (MNXR48741_i), EC 6.3.4.10, 6.3.4.11, 6.3.4.15, 6.3.4.9
   H(+) + AMP + Holo-[carboxylase] <-> biotinyl-5'-AMP + Apo-[carboxylase]  (intracellular)
   Genes: Hcs [Dgri_GH18598]
   KEGG R05145

2. biotin:CoA ligase (AMP-forming) (MNXR934_i), EC 6.2.1.11, 6.3.4.10, 6.3.4.11, 6.3.4.15, 6.3.4.9
   H(+) + ATP + biotin <-> diphosphate(3-) + biotinyl-5'-AMP  (intracellular)
   Genes: Hcs [Dgri_GH18598]
   KEGG R01074

3. glutaryl-[acp]-methyl-ester:malonyl-[acyl-carrier protein] C-acyltransferase (decarboxylating) (MNXR61371_i), EC 2.3.1.179, 2.3.1.41
   CO(2) + holo-[acyl-carrier protein] + 3-Ketopimeloyl-[acp] methyl ester <-> carboxyacetyl-[acyl-carrier protein] + Glutaryl-[acp] methyl ester  (intracellular)
   Genes: LOC6563045 [Dgri_GH18374]
   KEGG R10119

4. malonyl-[acyl-carrier protein]-methyl-ester:malonyl-[acyl-carrier protein] C-acyltransferase (MNXR61367_i), EC 2.3.1.179, 2.3.1.41
   CO(2) + holo-[acyl-carrier protein] + 3-Ketoglutaryl-[acp] methyl ester <-> carboxyacetyl-[acyl-carrier protein] + Malonyl-[acp] methyl ester  (intracellular)
   Genes: LOC6563045 [Dgri_GH18374]
   KEGG R10115

5. N6-D-Biotinyl-L-lysine amidohydrolase (MNXR970_i), EC 3.5.1.12
   H2O + Biocytin <-> biotin + L-lysinium(1+)  (intracellular)
   Genes: LOC6565785 [Dgri_GH24839]
   KEGG R01077